One subsystem of EMBL GEMs Nioella sediminis JS7 11, a genome-scale metabolic model of Nioella sediminis JS7 11: 27 reactions and 20 genes.
The model file names no subsystems; reactions are grouped by the subsystem or pathway that their identifiers have in BiGG, VMH, KEGG or MetaCyc, so a group may be only a fragment of its pathway.

1. Murein D,D-endopeptidase (murein5px4p) (periplasm)
   H2O + Two disacharide linked murein units, pentapeptide crosslinked tetrapeptide (A2pm->D-ala) (middle of chain) -> Two linked disacharide pentapeptide and tetrapeptide murein units (uncrosslinked, middle of chain)  (periplasm)
   Genes: WP_071688924.1 or WP_071691106.1

2. Murein D,D-endopeptidase (murein4px4px4p) (periplasm)
   H2O + Three disacharide linked murein units (tetrapeptide crosslinked tetrapeptide (A2pm->D-ala) & tetrapeptide corsslinked tetrapeptide (A2pm->D-ala)) (middle of chain) -> Three disacharide linked murein units (tetrapeptide crosslinked tetrapeptide (A2pm->D-ala), one uncrosslinked tetrapaptide) (middle of chain)  (periplasm)
   Genes: WP_071688924.1 or WP_071691106.1

3. Murein lytic transglycosylase (murein4px4p4p) (periplasm)
   Three disacharide linked murein units (tetrapeptide crosslinked tetrapeptide (A2pm->D-ala), one uncrosslinked tetrapaptide) (middle of chain) -> N-Acetyl-D-glucosamine(anhydrous)N-Acetylmuramyl-tetrapeptide + Two disacharide linked murein units, tetrapeptide corsslinked tetrapeptide (A2pm->D-ala) (middle of chain)  (periplasm)
   Genes: WP_071688433.1 or WP_071688813.1 or WP_071689641.1 or WP_071691088.1 or WP_071691690.1 or WP_083431290.1

4. N-Acetyl-D-glucosamine(anhydrous)N-Acetylmuramyl-tetrapeptide amidase (periplasm)
   N-Acetyl-D-glucosamine(anhydrous)N-Acetylmuramyl-tetrapeptide + H2O -> L-alanine-D-glutamate-meso-2,6-diaminoheptanedioate-D-alanine + N-Acetyl-D-glucosamine(anhydrous)N-Acetylmuramic acid  (periplasm)
   Genes: WP_071691521.1 or WP_071691612.1

5. GlcNAc-anhMurNAc tetrapeptide transport in via proton symport (periplasm)
   N-Acetyl-D-glucosamine(anhydrous)N-Acetylmuramyl-tetrapeptide [periplasm] + H+ [periplasm] -> N-Acetyl-D-glucosamine(anhydrous)N-Acetylmuramyl-tetrapeptide [cytosol] + H+ [cytosol]

6. N-Acetyl-D-glucosamine(anhydrous)N-Acetylmuramyl-tetrapeptide amidase
   N-Acetyl-D-glucosamine(anhydrous)N-Acetylmuramyl-tetrapeptide + H2O -> L-alanine-D-glutamate-meso-2,6-diaminoheptanedioate-D-alanine + N-Acetyl-D-glucosamine(anhydrous)N-Acetylmuramic acid  (cytosol)
   Genes: WP_071690181.1 or WP_071691521.1

7. Tetrapeptide L,D-carboxypeptidase
   L-alanine-D-glutamate-meso-2,6-diaminoheptanedioate-D-alanine + H2O -> L-alanine-D-glutamate-meso-2,6-diaminoheptanedioate + D-Alanine  (cytosol)

8. L-alanyl-gamma-D-glutamyl-meso-diaminopimelate hydrolase
   L-alanine-D-glutamate-meso-2,6-diaminoheptanedioate + H2O -> Meso-2,6-Diaminoheptanedioate + L-alanine-D-glutamate  (cytosol)

9. L-alanyl-gamma-glutamate epimerase, EC 5.1.1.20
   L-alanine-D-glutamate <-> L-alanine-L-glutamate  (cytosol)
   Genes: WP_071691144.1

10. L-alanyl-gamma-L-glutamate peptidase, EC 3.4.13.18
   L-alanine-L-glutamate + H2O -> L-Alanine + L-Glutamate  (cytosol)

11. N-Acetyl-D-glucosamine(anhydrous)N-Acetylmuramyl beta -1,4-N-acetylglucosaminidase
   N-Acetyl-D-glucosamine(anhydrous)N-Acetylmuramic acid + H2O -> N-Acetyl-D-glucosamine + 1,6-anhydrous-N-Acetylmuramate  (cytosol)
   Genes: WP_071691469.1

12. N-acetylglucosamine kinase, EC 2.7.1.59
   N-Acetyl-D-glucosamine + ATP -> N-Acetyl-D-glucosamine 6-phosphate + ADP + H+  (cytosol)

13. 1,6-anhydrous-N-Acetylmuramate kinase
   1,6-anhydrous-N-Acetylmuramate + ATP + H2O -> N-acetylmuramate 6-phosphate + ADP + H+  (cytosol)
   Genes: WP_083431498.1

14. N-Acetyl-D-glucosamine(anhydrous)N-Acetylmuramyl-tetrapeptide L,D-carboxypeptidase
   N-Acetyl-D-glucosamine(anhydrous)N-Acetylmuramyl-tetrapeptide + H2O -> D-Alanine + N-Acetyl-D-glucosamine(anhydrous)N-Acetylmuramyl-tripeptide  (cytosol)

15. N-Acetyl-D-glucosamine(anhydrous)N-Acetylmuramyl-tripeptide amidase
   N-Acetyl-D-glucosamine(anhydrous)N-Acetylmuramyl-tripeptide + H2O -> L-alanine-D-glutamate-meso-2,6-diaminoheptanedioate + N-Acetyl-D-glucosamine(anhydrous)N-Acetylmuramic acid  (cytosol)
   Genes: WP_071690181.1 or WP_071691521.1

16. N-Acetyl-D-glucosamine(anhydrous)N-Acetylmuramyl-tripeptide beta -1,4-N-acetylglucosaminidase
   N-Acetyl-D-glucosamine(anhydrous)N-Acetylmuramyl-tripeptide + H2O -> N-Acetyl-D-glucosamine + 1,6-anhydrous-N-Acetylmuramyl-tripeptide  (cytosol)
   Genes: WP_071691469.1

17. Anhydrous-N-Acetylmuramyl-tripeptide amidase
   1,6-anhydrous-N-Acetylmuramyl-tripeptide + H2O -> L-alanine-D-glutamate-meso-2,6-diaminoheptanedioate + 1,6-anhydrous-N-Acetylmuramate  (cytosol)
   Genes: WP_071690181.1 or WP_071691521.1

18. N-Acetyl-D-glucosamine(anhydrous)N-Acetylmuramyl-tetrapeptide beta -1,4-N-acetylglucosaminidase
   N-Acetyl-D-glucosamine(anhydrous)N-Acetylmuramyl-tetrapeptide + H2O -> N-Acetyl-D-glucosamine + 1,6-anhydrous-N-Acetylmuramyl-tetrapeptide  (cytosol)
   Genes: WP_071691469.1

19. Anhydrous-N-Acetylmuramyl-tetrapeptide amidase
   1,6-anhydrous-N-Acetylmuramyl-tetrapeptide + H2O -> L-alanine-D-glutamate-meso-2,6-diaminoheptanedioate-D-alanine + 1,6-anhydrous-N-Acetylmuramate  (cytosol)
   Genes: WP_071690181.1 or WP_071691521.1

20. Murein D,D-endopeptidase (murein4px4p) (periplasm)
   H2O + Two disacharide linked murein units, tetrapeptide corsslinked tetrapeptide (A2pm->D-ala) (middle of chain) -> Two linked disacharide tetrapeptide murein units (uncrosslinked, middle of chain)  (periplasm)
   Genes: WP_071688924.1 or WP_071691106.1

21. Murein lytic transglycosylase (murein4p4p) (periplasm)
   Two linked disacharide tetrapeptide murein units (uncrosslinked, middle of chain) -> 2 N-Acetyl-D-glucosamine(anhydrous)N-Acetylmuramyl-tetrapeptide  (periplasm)
   Genes: WP_071688433.1 or WP_071688813.1 or WP_071689641.1 or WP_071691088.1 or WP_071691690.1 or WP_083431290.1

22. Murein L,D-endopeptidase (murein3px3p) (periplasm)
   H2O + Two disacharide linked murein units, tripeptide crosslinked tripeptide (A2pm->A2pm) (middle of chain) -> Two linked disacharide tripeptide murein units (uncrosslinked, middle of chain)  (periplasm)
   Genes: WP_071689982.1 or WP_071691131.1 or WP_071691331.1 or WP_071691615.1 or WP_071691790.1 or WP_071691791.1

23. Murein lytic transglycosylase (murein3p3p) (periplasm)
   Two linked disacharide tripeptide murein units (uncrosslinked, middle of chain) -> 2 N-Acetyl-D-glucosamine(anhydrous)N-Acetylmuramyl-tripeptide  (periplasm)
   Genes: WP_071688433.1 or WP_071688813.1 or WP_071689641.1 or WP_071691088.1 or WP_071691690.1 or WP_083431290.1

24. N-Acetyl-D-glucosamine(anhydrous)N-Acetylmuramyl-tripeptide amidase (periplasm)
   N-Acetyl-D-glucosamine(anhydrous)N-Acetylmuramyl-tripeptide + H2O -> L-alanine-D-glutamate-meso-2,6-diaminoheptanedioate + N-Acetyl-D-glucosamine(anhydrous)N-Acetylmuramic acid  (periplasm)
   Genes: WP_071691521.1 or WP_071691612.1

25. GlcNAc-anhMurNAc tripeptide transport in via proton symport (periplasm)
   N-Acetyl-D-glucosamine(anhydrous)N-Acetylmuramyl-tripeptide [periplasm] + H+ [periplasm] -> N-Acetyl-D-glucosamine(anhydrous)N-Acetylmuramyl-tripeptide [cytosol] + H+ [cytosol]

26. Murein L,D-endopeptidase (murein5px3p) (periplasm)
   H2O + Two disacharide linked murein units, pentapeptide corsslinked tripeptide (A2pm->A2pm) (middle of chain) -> Two linked disacharide pentapeptide and tripeptide murein units (uncrosslinked, middle of chain)  (periplasm)
   Genes: WP_071689982.1 or WP_071691131.1 or WP_071691331.1 or WP_071691615.1 or WP_071691790.1 or WP_071691791.1

27. Murein lytic transglycosylase (murein4p3p) (periplasm)
   Two linked disacharide tetrapeptide and tripeptide murein units (uncrosslinked, middle of chain) -> N-Acetyl-D-glucosamine(anhydrous)N-Acetylmuramyl-tripeptide + N-Acetyl-D-glucosamine(anhydrous)N-Acetylmuramyl-tetrapeptide  (periplasm)
   Genes: WP_071688433.1 or WP_071688813.1 or WP_071689641.1 or WP_071691088.1 or WP_071691690.1 or WP_083431290.1

Subsystem: Murein Recycling